Phosphatidylcholine biosynthesis in Aspergillus tanneri

Class: Phospholipid metabolism. Proteins placed by automatic annotation (unreviewed entries).

Member: phosphatidylethanolamine N-methyltransferase (EC 2.1.1.17). Genes: EYZ11_006730 (A0A4V3UP55)
  a 1,2-diacyl-sn-glycero-3-phosphoethanolamine + S-adenosyl-L-methionine = a 1,2-diacyl-sn-glycero-3-phospho-N-methylethanolamine + S-adenosyl-L-homocysteine + H(+) [RHEA:11164]
Member: phosphatidyl-N-methylethanolamine N-methyltransferase (EC 2.1.1.71). Genes: EYZ11_002295 (A0A4S3JR25)
  a 1,2-diacyl-sn-glycero-3-phospho-N-methylethanolamine + S-adenosyl-L-methionine = a 1,2-diacyl-sn-glycero-3-phospho-N,N-dimethylethanolamine + S-adenosyl-L-homocysteine + H(+) [RHEA:32735]
  a 1,2-diacyl-sn-glycero-3-phospho-N,N-dimethylethanolamine + S-adenosyl-L-methionine = a 1,2-diacyl-sn-glycero-3-phosphocholine + S-adenosyl-L-homocysteine + H(+) [RHEA:32739]
